AALP_AA3G240300 targets
Arabis alpina, PlantRegMap

Method: promoter motif matches that lie in conserved elements or pass the FunTFBS conservation filter

Targets with a functional binding site (FunTFBS) (23):
AALP_AA2G082300, AALP_AA2G157300, AALP_AA3G087300, AALP_AA3G116000, AALP_AA3G237000, AALP_AA4G029600, AALP_AA4G080300, AALP_AA4G159900, AALP_AA4G184900, AALP_AA4G255200, AALP_AA5G077100, AALP_AA5G194500, AALP_AA5G224200, AALP_AA6G044900, AALP_AA6G250800, AALP_AA8G002300, AALP_AA8G052500, AALP_AA8G077400, AALP_AA8G288200, AALP_AA8G288300, AALP_AA8G330800, AALP_AA8G390500, AALP_AA8G403000

Targets with a motif in a conserved element (117):
AALP_AA1G081500, AALP_AA1G232100, AALP_AA8G461200, AALP_AA8G432000, AALP_AA3G076500, AALP_AA8G004900, AALP_AA8G293500, AALP_AA1G270300, AALP_AA6G261500, AALP_AA2G011800, AALP_AA7G214200, AALP_AA1G195600, AALP_AA8G413400, AALP_AA1G140300, AALP_AA3G218400, AALP_AA8G150400, AALP_AA5G284300, AALP_AA8G291500, AALP_AA7G268000, AALP_AA8G404100, AALP_AA5G280200, AALP_AA2G159200, AALP_AA5G126100, AALP_AA7G082800, AALP_AA8G378400,
AALP_AA4G074600, AALP_AA1G281200, AALP_AA4G149000, AALP_AA2G018500, AALP_AA8G484800, AALP_AA8G202400, AALP_AA5G030100, AALP_AA4G238900, AALP_AA1G133200, AALP_AA1G142000, AALP_AA5G059800, AALP_AA4G161200, AALP_AA1G057900, MED11, AALP_AA5G224400, AALP_AA2G252300, AALP_AA5G271000, AALP_AA8G198000, AALP_AA3G075600, AALP_AA6G355600, AALP_AA6G025500, AALP_AA1G199700, AALP_AA5G210900, AALP_AA4G026000, AALP_AA5G236000,
AALP_AA1G094500, AALP_AA3G349100, AALP_AA5G092900, AALP_AA8G099000, AALP_AA6G317500, AALP_AA5G046500, AALP_AA4G002200, AALP_AA6G104400, AALP_AA8G284200, AALP_AA4G252300, AALP_AA1G232200, AALP_AA4G266300, AALP_AA8G484900, AALP_AA3G030900, AALP_AA5G126200, AALP_AA3G076600, AALP_AA8G476200, AALP_AA3G359900, AALP_AA1G153100, AALP_AA2G031100, AALP_AA6G025700, AALP_AA8G266700, AALP_AA8G032400, AALP_AA2G035300, AALP_AA1G057500,
AALP_AAs51321U000800, AALP_AA8G316700, AALP_AA8G378300, AALP_AA5G091300, AALP_AA7G020000, AALP_AA8G507400, AALP_AA2G139900, AALP_AA3G058700, psaA, AALP_AA2G260900, AALP_AA4G017900, AALP_AA7G168400, AALP_AA1G228300, AALP_AA3G092400, AALP_AA8G012500, AALP_AA8G150000, AALP_AA3G196800, AALP_AA7G094500, AALP_AA5G182300, AALP_AAs46367U000200, AALP_AA6G014200, AALP_AA1G164100, AALP_AA6G252900, AALP_AA4G099500, AALP_AA2G114900,
AALP_AA1G153000, AALP_AA6G306900, AALP_AA1G226800, AALP_AA6G025600, AALP_AA4G113900, AALP_AA5G150600, AALP_AA2G125800, AALP_AA1G025100, AALP_AA8G083200, AALP_AA5G234800, AALP_AA7G102100, AALP_AA3G077700, AALP_AA8G471800, AALP_AA1G121700, AALP_AA7G070200, AALP_AA1G340800, AALP_AA6G046200
